# Protein biosynthesis > ribosome biogenesis > rRNA biosynthesis > ITS2 rRNA removal > polynucleotide kinase (GRC3)

Organism: Capsicum annuum
Source: MapMan bin assignment (PLAZA 5.0)

Genes assigned to this bin (1):
- CAN.G999.3

Identifier: 17.1.1.9.2
Parent bin: Protein biosynthesis > ribosome biogenesis > rRNA biosynthesis > ITS2 rRNA removal
